EMBL GEMs Nocardia mexicana NBRC 108244: Murein Recycling
Organism: Nocardia mexicana NBRC 108244
12 reactions and 3 genes.
The model file names no subsystems; reactions are grouped by the subsystem or pathway that their identifiers have in BiGG, VMH, KEGG or MetaCyc, so a group may be only a fragment of its pathway.

reaction | equation | compartment | EC | gene rule | PMID
D-alanine-D-alanine dipeptidase | D-Alanyl-D-alanine + H2O -> 2 D-Alanine | cytosol | 3.4.13.22 | WP_084519180.1 | -
Murein D,D-endopeptidase (murein4px4p) (periplasm) | H2O + Two disacharide linked murein units, tetrapeptide corsslinked tetrapeptide (A2pm->D-ala) (middle of chain) -> Two linked disacharide tetrapeptide murein units (uncrosslinked, middle of chain) | periplasm | - | WP_084519845.1 | -
Murein lytic transglycosylase (murein4p4p) (periplasm) | Two linked disacharide tetrapeptide murein units (uncrosslinked, middle of chain) -> 2 N-Acetyl-D-glucosamine(anhydrous)N-Acetylmuramyl-tetrapeptide | periplasm | - | - | -
N-Acetyl-D-glucosamine(anhydrous)N-Acetylmuramyl-tetrapeptide amidase (periplasm) | N-Acetyl-D-glucosamine(anhydrous)N-Acetylmuramyl-tetrapeptide + H2O -> L-alanine-D-glutamate-meso-2,6-diaminoheptanedioate-D-alanine + N-Acetyl-D-glucosamine(anhydrous)N-Acetylmuramic acid | periplasm | - | - | -
Murein D,D-endopeptidase (murein5px4p) (periplasm) | H2O + Two disacharide linked murein units, pentapeptide crosslinked tetrapeptide (A2pm->D-ala) (middle of chain) -> Two linked disacharide pentapeptide and tetrapeptide murein units (uncrosslinked, middle of chain) | periplasm | - | WP_084519845.1 | -
Murein lytic transglycosylase (murein4p3p) (periplasm) | Two linked disacharide tetrapeptide and tripeptide murein units (uncrosslinked, middle of chain) -> N-Acetyl-D-glucosamine(anhydrous)N-Acetylmuramyl-tripeptide + N-Acetyl-D-glucosamine(anhydrous)N-Acetylmuramyl-tetrapeptide | periplasm | - | - | -
GlcNAc-anhMurNAc tripeptide transport in via proton symport (periplasm) | N-Acetyl-D-glucosamine(anhydrous)N-Acetylmuramyl-tripeptide [periplasm] + H+ [periplasm] -> N-Acetyl-D-glucosamine(anhydrous)N-Acetylmuramyl-tripeptide [cytosol] + H+ [cytosol] | several | - | - | -
N-Acetyl-D-glucosamine(anhydrous)N-Acetylmuramyl-tripeptide beta -1,4-N-acetylglucosaminidase | N-Acetyl-D-glucosamine(anhydrous)N-Acetylmuramyl-tripeptide + H2O -> N-Acetyl-D-glucosamine + 1,6-anhydrous-N-Acetylmuramyl-tripeptide | cytosol | - | WP_068026067.1 | -
N-acetylglucosamine kinase | N-Acetyl-D-glucosamine + ATP -> N-Acetyl-D-glucosamine 6-phosphate + ADP + H+ | cytosol | 2.7.1.59 | - | -
Anhydrous-N-Acetylmuramyl-tripeptide amidase | 1,6-anhydrous-N-Acetylmuramyl-tripeptide + H2O -> L-alanine-D-glutamate-meso-2,6-diaminoheptanedioate + 1,6-anhydrous-N-Acetylmuramate | cytosol | - | - | -
UDP-N-acetylmuramate:L-alanyl-gamma-D-glutamyl-meso-diaminopimelate ligase | L-alanine-D-glutamate-meso-2,6-diaminoheptanedioate + ATP + UDP-N-acetylmuramate -> ADP + H+ + Phosphate + UDP-N-acetylmuramoyl-L-alanyl-D-gamma-glutamyl-meso-2,6-diaminopimelate | cytosol | - | - | -
1,6-anhydrous-N-Acetylmuramate kinase | 1,6-anhydrous-N-Acetylmuramate + ATP + H2O -> N-acetylmuramate 6-phosphate + ADP + H+ | cytosol | - | - | -